One subsystem of AGORA2 Bacillus simplex ERR2221243, a genome-scale metabolic model of Bacillus simplex ERR2221243, version 2.01: 164 reactions and 117 genes.

1. Demand for ATP, Cytosolic
   ATP + H2O → ADP + H+ + phosphate  (cytosol)

2. DNA replication
   → DNA replication  (cytosol)
   Genes: ERR2221243.contigs.RAST.CDS.229 and ERR2221243.contigs.RAST.CDS.5008 and ERR2221243.contigs.RAST.CDS.4839 and ERR2221243.contigs.RAST.CDS.5907 and ERR2221243.contigs.RAST.CDS.4057 and ERR2221243.contigs.RAST.CDS.4799 and ERR2221243.contigs.RAST.CDS.4619 and ERR2221243.contigs.RAST.CDS.5003 and ERR2221243.contigs.RAST.CDS.5908 and (ERR2221243.contigs.RAST.CDS.4564 or ERR2221243.contigs.RAST.CDS.4102) and ERR2221243.contigs.RAST.CDS.3450 and ERR2221243.contigs.RAST.CDS.2526 and ERR2221243.contigs.RAST.CDS.4056 and unknown gene and ERR2221243.contigs.RAST.CDS.344 and ERR2221243.contigs.RAST.CDS.2544 and ERR2221243.contigs.RAST.CDS.5007 and ERR2221243.contigs.RAST.CDS.5002 and (ERR2221243.contigs.RAST.CDS.5027 or ERR2221243.contigs.RAST.CDS.3952) and ERR2221243.contigs.RAST.CDS.3420 and unknown gene and ERR2221243.contigs.RAST.CDS.4618 and ERR2221243.contigs.RAST.CDS.2566

3. Protein biosynthesis
   → Protein biosynthesis  (cytosol)
   Genes: ERR2221243.contigs.RAST.CDS.4976 and ERR2221243.contigs.RAST.CDS.639 and ERR2221243.contigs.RAST.CDS.618 and ERR2221243.contigs.RAST.CDS.625 and ERR2221243.contigs.RAST.CDS.5031 and (ERR2221243.contigs.RAST.CDS.3625 or ERR2221243.contigs.RAST.CDS.630) and ERR2221243.contigs.RAST.CDS.654 and ERR2221243.contigs.RAST.CDS.648 and ERR2221243.contigs.RAST.CDS.2556 and (ERR2221243.contigs.RAST.CDS.3452 or ERR2221243.contigs.RAST.CDS.3093) and ERR2221243.contigs.RAST.CDS.610 and ERR2221243.contigs.RAST.CDS.617 and (ERR2221243.contigs.RAST.CDS.3628 or ERR2221243.contigs.RAST.CDS.4765 or ERR2221243.contigs.RAST.CDS.660) and ERR2221243.contigs.RAST.CDS.2622 and ERR2221243.contigs.RAST.CDS.5010 and ERR2221243.contigs.RAST.CDS.224 and ERR2221243.contigs.RAST.CDS.3549 and ERR2221243.contigs.RAST.CDS.619 and ERR2221243.contigs.RAST.CDS.4881 and ERR2221243.contigs.RAST.CDS.351 and ERR2221243.contigs.RAST.CDS.649 and ERR2221243.contigs.RAST.CDS.634 and ERR2221243.contigs.RAST.CDS.3479 and ERR2221243.contigs.RAST.CDS.2564 and ERR2221243.contigs.RAST.CDS.2588 and (ERR2221243.contigs.RAST.CDS.5199 or ERR2221243.contigs.RAST.CDS.2112) and ERR2221243.contigs.RAST.CDS.3570 and unknown gene and ERR2221243.contigs.RAST.CDS.633 and ERR2221243.contigs.RAST.CDS.626 and ERR2221243.contigs.RAST.CDS.1900 and ERR2221243.contigs.RAST.CDS.5026 and ERR2221243.contigs.RAST.CDS.2485 and ERR2221243.contigs.RAST.CDS.5904 and ERR2221243.contigs.RAST.CDS.628 and ERR2221243.contigs.RAST.CDS.4805 and ERR2221243.contigs.RAST.CDS.641 and ERR2221243.contigs.RAST.CDS.4838 and ERR2221243.contigs.RAST.CDS.386 and ERR2221243.contigs.RAST.CDS.3370 and ERR2221243.contigs.RAST.CDS.632 and ERR2221243.contigs.RAST.CDS.642 and ERR2221243.contigs.RAST.CDS.637 and ERR2221243.contigs.RAST.CDS.5903 and ERR2221243.contigs.RAST.CDS.5028 and ERR2221243.contigs.RAST.CDS.3568 and ERR2221243.contigs.RAST.CDS.631 and ERR2221243.contigs.RAST.CDS.4977 and ERR2221243.contigs.RAST.CDS.5905 and ERR2221243.contigs.RAST.CDS.3371 and (ERR2221243.contigs.RAST.CDS.644 or ERR2221243.contigs.RAST.CDS.645) and ERR2221243.contigs.RAST.CDS.3457 and ERR2221243.contigs.RAST.CDS.643 and (ERR2221243.contigs.RAST.CDS.1136 or ERR2221243.contigs.RAST.CDS.5177) and ERR2221243.contigs.RAST.CDS.4804 and ERR2221243.contigs.RAST.CDS.2540 and ERR2221243.contigs.RAST.CDS.627 and ERR2221243.contigs.RAST.CDS.656 and ERR2221243.contigs.RAST.CDS.665 and ERR2221243.contigs.RAST.CDS.4509 and ERR2221243.contigs.RAST.CDS.635 and ERR2221243.contigs.RAST.CDS.2464 and ERR2221243.contigs.RAST.CDS.3458 and ERR2221243.contigs.RAST.CDS.629 and ERR2221243.contigs.RAST.CDS.624 and ERR2221243.contigs.RAST.CDS.655 and ERR2221243.contigs.RAST.CDS.636 and ERR2221243.contigs.RAST.CDS.4820 and ERR2221243.contigs.RAST.CDS.398 and ERR2221243.contigs.RAST.CDS.3480 and ERR2221243.contigs.RAST.CDS.2535 and ERR2221243.contigs.RAST.CDS.2260 and ERR2221243.contigs.RAST.CDS.638 and ERR2221243.contigs.RAST.CDS.615 and ERR2221243.contigs.RAST.CDS.640 and ERR2221243.contigs.RAST.CDS.667 and ERR2221243.contigs.RAST.CDS.609

4. RNA transcription
   → RNA transcription  (cytosol)
   Genes: ERR2221243.contigs.RAST.CDS.2536 and ERR2221243.contigs.RAST.CDS.4535 and ERR2221243.contigs.RAST.CDS.651 and unknown gene and ERR2221243.contigs.RAST.CDS.5011 and ERR2221243.contigs.RAST.CDS.2545 and ERR2221243.contigs.RAST.CDS.4798 and ERR2221243.contigs.RAST.CDS.616 and ERR2221243.contigs.RAST.CDS.2472 and ERR2221243.contigs.RAST.CDS.5036 and ERR2221243.contigs.RAST.CDS.5037 and unknown gene and ERR2221243.contigs.RAST.CDS.652

Boundary reactions, cytosol, leaves the system: 4-Hydroxy-benzyl alcohol; 5-deoxyribose; 5-Methylthio-D-ribose; Hydroquinone; Biotin.

Boundary reactions, cytosol, both ways: 4,5-dihydroxy-2,3-pentanedione; Produced biomass; Peptidoglycan polymer (n-1 subunits).

Boundary reactions, extracellular space, both ways: meso-2,6-Diaminoheptanedioate; 2-Dehydro-3-deoxy-D-gluconate; (3,4-dihydroxyphenyl)acetate; 3-Hydroxyphenylacetate; 4-Aminobutanoate; L-cysteate(1-); Acetate; N-acetyl-D-glucosamine; Adenosylcobalamin; D-alanine; L-alanine; L-alanyl-L-aspartate; L-alanyl-L-glutamine; L-alanyl-L-glutamate; L-alanylglycine; L-alanyl-L-histidine; L-alanyl-L-leucine; L-alanyl-L-threonine; Allantoin; L-arabinose; Arbutin; L-arginine; Arsenobetaine; arsenite; arsenate; L-aspartate; (R)-3-hydroxybutyrate; Biotin; butanesulfonate; benzoate; Benzamide; calcium(2+); Cob(I)alamin; Cob(II)alamin; Cadmium; cellobiose; L-cysteinylglycine; Choline; Choline sulfate; Chloride; Carbon dioxide; Co2+; L-Carnitine; chromate; cytosine; crotonobetaine; Cu2+; Dextrin; 2-deoxy-D-ribose; Ethanolamine; ethanesulfonate; Fe2+; Fe3+; Ferrichrome; D-Fructose; Fumarate; D-Galactose; D-Galactarate; D-Galactonate; galactitol; D-Galacturonate; D-Glucosamine; gamma-butyrobetaine; glycolaldehyde; D-glucose; D-gluconate; D-glucarate(2-); D-glucuronate; L-glutamine; L-glutamate; Glycine; Glycyl-L-asparagine; Glycyl-L-aspartate; glycine betaine; Glycerol; Gly-Cys; Glycyl-L-glutamine; Glycyl-L-glutamate; Glycylleucine; Glycyl-L-methionine; Glycylphenylalanine; Glycylproline; Glycyl-L-tyrosine; proton; Water; hexanesulfonate; Hg2+; Hypoxanthine; L-isoleucine; myo-inositol; Chicory inulin; Isethionic acid; potassium; L-lactate; L-leucine; L-lysine; L-malate; Maltose; Maltohexaose; maltotriose; D-Mannose; Melibiose; D-Methionine; L-methionine; L-methionyl-L-alanine; L-methionine-R-sulfoxide; L-Methionine Sulfoxide; magnesium; Mn2+; D-Mannitol; Molybdate; 3-(n-Morpholino)Propanesulfonic Acid; methanesulfonate; Sodium; Ammonium; Nitrite; Nitrate; O2; octadecanoate (n-C18:0); Ornithine; oxalate(2-); Lead; Protoheme; hydrogenphosphate; Diphosphate; Phenylpropanoate; L-proline; Putrescine; D-ribose; Riboflavin; Salicin; D-glucitol; D-serine; L-serine; Siroheme; sulfate; Spermidine; starch, structure 1 (1,6-{7[1,4-Glc], 4[1,4-Glc]}); starch, structure 2 (1,6-{2[1,4-Glc], [1,4-Glc]}); Succinate; Sucrose; sulfoacetate; Taurine; Thiamin; Trehalose; L-tryptophan; thiosulfate(2-); uracil; L-valine; Xanthine.

Boundary reactions, extracellular space, both ways: aldehydo-D-xylose; Zinc.

Subsystem: Exchange/demand reaction